Tetrahydrofolate interconversion in Anopheles minimus

Class: One-carbon metabolism. Proteins placed by automatic annotation (unreviewed entries).

Member: glycine hydroxymethyltransferase (EC 2.1.2.1). Genes: AMIN005745 (A0A182W5X9)
  (6R)-5,10-methylene-5,6,7,8-tetrahydrofolate + glycine + H2O = (6S)-5,6,7,8-tetrahydrofolate + L-serine [RHEA:15481]
Member: methenyltetrahydrofolate cyclohydrolase (EC 3.5.4.9); formate--tetrahydrofolate ligase (EC 6.3.4.3). Genes: AMIN000610 (A0A182VRC4)
  (6R)-5,10-methenyltetrahydrofolate + H2O = (6R)-10-formyltetrahydrofolate + H(+) [RHEA:23700]
  (6S)-5,6,7,8-tetrahydrofolate + formate + ATP = (6R)-10-formyltetrahydrofolate + ADP + phosphate [RHEA:20221]
Other members. Genes: AMIN010438 (A0A182WJ84)
